One subsystem of Path2Models BMID000000142730, a genome-scale metabolic model of Synergistetes bacterium SGP1: 3 reactions and 3 genes.
The model assigns no subsystems; reactions are grouped by the KEGG pathway of their KEGG reaction, so a group may be only a fragment of its pathway. Arrows are two-way because the pipeline did not curate directions.

1. L-glutamate:NAD+ oxidoreductase (deaminating), EC 1.4.1.2, 1.4.1.3, 1.4.1.4
   H2O + NAD(+) + L-glutamate <-> H(+) + NADH(2-) + NH4(+) + 2-oxoglutarate  (intracellular)
   Genes: SY1_14370

2. (5-L-glutamyl)-peptide:taurine 5-glutamyltransferase, EC 2.3.2.2
   taurine + (5-L-Glutamyl)-peptide <-> a peptide + 5-Glutamyl-taurine  (intracellular)
   Genes: SY1_05150

3. ATP:acetate phosphotransferase, EC 2.7.2.1, 2.7.2.15
   acetyl phosphate(2-) + ADP <-> acetate + ATP  (intracellular)
   Genes: SY1_13130

Genes: SY1_14370, SY1_05150, SY1_13130

Subsystem: Taurine and hypotaurine metabolism